Regulon: Aqcoe6G244200 targets (part 4 of 4)
Species: Aquilegia coerulea
Database: PlantRegMap
Method: promoter scan with the factor's binding motif, no further support

Genes with the motif in their promoter, continued:
Aqcoe6G041900, Aqcoe6G043100, Aqcoe6G043500, Aqcoe6G043600, Aqcoe6G043700, Aqcoe6G044100, Aqcoe6G044300, Aqcoe6G044400, Aqcoe6G044900, Aqcoe6G045200, Aqcoe6G045400, Aqcoe6G045600, Aqcoe6G047500, Aqcoe6G047700, Aqcoe6G047800, Aqcoe6G048300, Aqcoe6G048400, Aqcoe6G048900, Aqcoe6G049000, Aqcoe6G049500, Aqcoe6G049900, Aqcoe6G051100, Aqcoe6G051200, Aqcoe6G051300, Aqcoe6G051900,
Aqcoe6G052800, Aqcoe6G052900, Aqcoe6G053300, Aqcoe6G053400, Aqcoe6G053500, Aqcoe6G053600, Aqcoe6G053900, Aqcoe6G054500, Aqcoe6G054600, Aqcoe6G055000, Aqcoe6G055200, Aqcoe6G055900, Aqcoe6G056900, Aqcoe6G057300, Aqcoe6G057600, Aqcoe6G057700, Aqcoe6G058500, Aqcoe6G059600, Aqcoe6G060000, Aqcoe6G060500, Aqcoe6G061300, Aqcoe6G061600, Aqcoe6G062300, Aqcoe6G062900, Aqcoe6G063100,
Aqcoe6G063300, Aqcoe6G063600, Aqcoe6G063700, Aqcoe6G063900, Aqcoe6G064000, Aqcoe6G064200, Aqcoe6G064500, Aqcoe6G064800, Aqcoe6G065300, Aqcoe6G066100, Aqcoe6G066200, Aqcoe6G066400, Aqcoe6G066700, Aqcoe6G066800, Aqcoe6G066900, Aqcoe6G067600, Aqcoe6G068100, Aqcoe6G068400, Aqcoe6G068500, Aqcoe6G069300, Aqcoe6G069400, Aqcoe6G069600, Aqcoe6G069700, Aqcoe6G069900, Aqcoe6G071100,
Aqcoe6G072400, Aqcoe6G073300, Aqcoe6G073600, Aqcoe6G073800, Aqcoe6G073900, Aqcoe6G074700, Aqcoe6G075100, Aqcoe6G075300, Aqcoe6G077900, Aqcoe6G078300, Aqcoe6G079000, Aqcoe6G079500, Aqcoe6G079600, Aqcoe6G079700, Aqcoe6G079900, Aqcoe6G080100, Aqcoe6G080200, Aqcoe6G080500, Aqcoe6G081000, Aqcoe6G082200, Aqcoe6G082500, Aqcoe6G082700, Aqcoe6G082900, Aqcoe6G083200, Aqcoe6G083300,
Aqcoe6G083700, Aqcoe6G083900, Aqcoe6G084300, Aqcoe6G084600, Aqcoe6G084700, Aqcoe6G084800, Aqcoe6G085200, Aqcoe6G085300, Aqcoe6G085500, Aqcoe6G085700, Aqcoe6G086200, Aqcoe6G086300, Aqcoe6G086400, Aqcoe6G086500, Aqcoe6G087600, Aqcoe6G087800, Aqcoe6G087900, Aqcoe6G088100, Aqcoe6G088500, Aqcoe6G088700, Aqcoe6G088800, Aqcoe6G088900, Aqcoe6G089400, Aqcoe6G089800, Aqcoe6G090100,
Aqcoe6G091900, Aqcoe6G092100, Aqcoe6G092400, Aqcoe6G092500, Aqcoe6G092600, Aqcoe6G092800, Aqcoe6G093000, Aqcoe6G093300, Aqcoe6G093600, Aqcoe6G093800, Aqcoe6G094200, Aqcoe6G094800, Aqcoe6G095800, Aqcoe6G095900, Aqcoe6G096000, Aqcoe6G096400, Aqcoe6G096500, Aqcoe6G096600, Aqcoe6G096700, Aqcoe6G097500, Aqcoe6G098600, Aqcoe6G098700, Aqcoe6G098900, Aqcoe6G099200, Aqcoe6G099400,
Aqcoe6G099600, Aqcoe6G100100, Aqcoe6G100200, Aqcoe6G100300, Aqcoe6G100400, Aqcoe6G102700, Aqcoe6G103100, Aqcoe6G104200, Aqcoe6G104500, Aqcoe6G104600, Aqcoe6G105100, Aqcoe6G105500, Aqcoe6G105800, Aqcoe6G106400, Aqcoe6G106500, Aqcoe6G107400, Aqcoe6G107500, Aqcoe6G107800, Aqcoe6G108100, Aqcoe6G108200, Aqcoe6G108500, Aqcoe6G108600, Aqcoe6G108800, Aqcoe6G108900, Aqcoe6G109000,
Aqcoe6G109100, Aqcoe6G109300, Aqcoe6G109600, Aqcoe6G109700, Aqcoe6G110800, Aqcoe6G111200, Aqcoe6G111400, Aqcoe6G112200, Aqcoe6G112700, Aqcoe6G112800, Aqcoe6G112900, Aqcoe6G113100, Aqcoe6G113200, Aqcoe6G113400, Aqcoe6G113900, Aqcoe6G114100, Aqcoe6G114300, Aqcoe6G115300, Aqcoe6G115400, Aqcoe6G115700, Aqcoe6G116700, Aqcoe6G117200, Aqcoe6G117800, Aqcoe6G117900, Aqcoe6G118900,
Aqcoe6G119000, Aqcoe6G119500, Aqcoe6G120200, Aqcoe6G120300, Aqcoe6G120800, Aqcoe6G121200, Aqcoe6G121400, Aqcoe6G121500, Aqcoe6G122000, Aqcoe6G122700, Aqcoe6G123100, Aqcoe6G123700, Aqcoe6G123800, Aqcoe6G123900, Aqcoe6G124000, Aqcoe6G124600, Aqcoe6G126200, Aqcoe6G127000, Aqcoe6G127100, Aqcoe6G127400, Aqcoe6G128100, Aqcoe6G128600, Aqcoe6G129700, Aqcoe6G129800, Aqcoe6G130200,
Aqcoe6G130400, Aqcoe6G130600, Aqcoe6G131300, Aqcoe6G131700, Aqcoe6G131800, Aqcoe6G132700, Aqcoe6G134000, Aqcoe6G134200, Aqcoe6G135300, Aqcoe6G135600, Aqcoe6G135900, Aqcoe6G136100, Aqcoe6G136200, Aqcoe6G137000, Aqcoe6G137100, Aqcoe6G137800, Aqcoe6G138000, Aqcoe6G138100, Aqcoe6G138500, Aqcoe6G138900, Aqcoe6G139000, Aqcoe6G139500, Aqcoe6G139600, Aqcoe6G139700, Aqcoe6G140100,
Aqcoe6G140200, Aqcoe6G140400, Aqcoe6G140800, Aqcoe6G141700, Aqcoe6G142400, Aqcoe6G143100, Aqcoe6G143700, Aqcoe6G144600, Aqcoe6G146200, Aqcoe6G147100, Aqcoe6G147200, Aqcoe6G147500, Aqcoe6G149100, Aqcoe6G149200, Aqcoe6G149800, Aqcoe6G150300, Aqcoe6G150500, Aqcoe6G151200, Aqcoe6G152600, Aqcoe6G153100, Aqcoe6G154100, Aqcoe6G154300, Aqcoe6G154500, Aqcoe6G155400, Aqcoe6G155700,
Aqcoe6G156000, Aqcoe6G156100, Aqcoe6G156800, Aqcoe6G156900, Aqcoe6G157000, Aqcoe6G157400, Aqcoe6G157500, Aqcoe6G157700, Aqcoe6G157900, Aqcoe6G158300, Aqcoe6G159000, Aqcoe6G159600, Aqcoe6G160500, Aqcoe6G161500, Aqcoe6G162000, Aqcoe6G162100, Aqcoe6G162600, Aqcoe6G162700, Aqcoe6G163000, Aqcoe6G163100, Aqcoe6G163200, Aqcoe6G163300, Aqcoe6G163400, Aqcoe6G163600, Aqcoe6G164100,
Aqcoe6G165400, Aqcoe6G165500, Aqcoe6G165600, Aqcoe6G165800, Aqcoe6G166000, Aqcoe6G166100, Aqcoe6G166400, Aqcoe6G166500, Aqcoe6G167300, Aqcoe6G167400, Aqcoe6G167700, Aqcoe6G168000, Aqcoe6G168500, Aqcoe6G168600, Aqcoe6G168900, Aqcoe6G169000, Aqcoe6G169200, Aqcoe6G170400, Aqcoe6G170900, Aqcoe6G171100, Aqcoe6G171200, Aqcoe6G171500, Aqcoe6G171700, Aqcoe6G172100, Aqcoe6G172200,
Aqcoe6G172300, Aqcoe6G172500, Aqcoe6G173100, Aqcoe6G173600, Aqcoe6G173700, Aqcoe6G174400, Aqcoe6G174500, Aqcoe6G174600, Aqcoe6G174800, Aqcoe6G175000, Aqcoe6G175200, Aqcoe6G175300, Aqcoe6G175800, Aqcoe6G176100, Aqcoe6G176600, Aqcoe6G178300, Aqcoe6G178400, Aqcoe6G178500, Aqcoe6G178900, Aqcoe6G179000, Aqcoe6G180300, Aqcoe6G180600, Aqcoe6G180800, Aqcoe6G181200, Aqcoe6G181500,
Aqcoe6G181700, Aqcoe6G182600, Aqcoe6G182700, Aqcoe6G182800, Aqcoe6G183000, Aqcoe6G183100, Aqcoe6G183600, Aqcoe6G183900, Aqcoe6G184200, Aqcoe6G184500, Aqcoe6G184600, Aqcoe6G184700, Aqcoe6G184800, Aqcoe6G185600, Aqcoe6G186000, Aqcoe6G186600, Aqcoe6G186900, Aqcoe6G187100, Aqcoe6G187500, Aqcoe6G187700, Aqcoe6G188700, Aqcoe6G188800, Aqcoe6G189000, Aqcoe6G189100, Aqcoe6G189200,
Aqcoe6G189500, Aqcoe6G189600, Aqcoe6G189900, Aqcoe6G190100, Aqcoe6G191200, Aqcoe6G191700, Aqcoe6G192700, Aqcoe6G194700, Aqcoe6G194800, Aqcoe6G195000, Aqcoe6G195300, Aqcoe6G196200, Aqcoe6G197500, Aqcoe6G197600, Aqcoe6G198300, Aqcoe6G198500, Aqcoe6G198900, Aqcoe6G199200, Aqcoe6G199400, Aqcoe6G199500, Aqcoe6G200300, Aqcoe6G200600, Aqcoe6G201100, Aqcoe6G201200, Aqcoe6G201700,
Aqcoe6G201900, Aqcoe6G202000, Aqcoe6G202100, Aqcoe6G202500, Aqcoe6G203000, Aqcoe6G203100, Aqcoe6G203500, Aqcoe6G203600, Aqcoe6G203700, Aqcoe6G203800, Aqcoe6G204200, Aqcoe6G204600, Aqcoe6G205000, Aqcoe6G206400, Aqcoe6G206500, Aqcoe6G206900, Aqcoe6G207000, Aqcoe6G207700, Aqcoe6G208500, Aqcoe6G208600, Aqcoe6G209300, Aqcoe6G209400, Aqcoe6G209800, Aqcoe6G209900, Aqcoe6G210000,
Aqcoe6G210100, Aqcoe6G210300, Aqcoe6G210900, Aqcoe6G211100, Aqcoe6G212400, Aqcoe6G212500, Aqcoe6G212600, Aqcoe6G213200, Aqcoe6G213300, Aqcoe6G213800, Aqcoe6G213900, Aqcoe6G214000, Aqcoe6G214300, Aqcoe6G214400, Aqcoe6G214800, Aqcoe6G215200, Aqcoe6G215300, Aqcoe6G215500, Aqcoe6G216100, Aqcoe6G216600, Aqcoe6G217000, Aqcoe6G217200, Aqcoe6G217300, Aqcoe6G217400, Aqcoe6G218100,
Aqcoe6G219500, Aqcoe6G220000, Aqcoe6G220400, Aqcoe6G221600, Aqcoe6G221700, Aqcoe6G221900, Aqcoe6G222100, Aqcoe6G222300, Aqcoe6G223100, Aqcoe6G223300, Aqcoe6G224000, Aqcoe6G224400, Aqcoe6G224600, Aqcoe6G225000, Aqcoe6G226200, Aqcoe6G226700, Aqcoe6G226800, Aqcoe6G227000, Aqcoe6G227300, Aqcoe6G227800, Aqcoe6G228200, Aqcoe6G228400, Aqcoe6G228900, Aqcoe6G230700, Aqcoe6G230900,
Aqcoe6G231300, Aqcoe6G231500, Aqcoe6G233800, Aqcoe6G233900, Aqcoe6G234000, Aqcoe6G234400, Aqcoe6G234700, Aqcoe6G235800, Aqcoe6G236100, Aqcoe6G236300, Aqcoe6G236600, Aqcoe6G236700, Aqcoe6G236900, Aqcoe6G237000, Aqcoe6G237100, Aqcoe6G237300, Aqcoe6G237600, Aqcoe6G238100, Aqcoe6G238400, Aqcoe6G238900, Aqcoe6G239600, Aqcoe6G241100, Aqcoe6G241800, Aqcoe6G242000, Aqcoe6G242700,
Aqcoe6G242800, Aqcoe6G243100, Aqcoe6G243300, Aqcoe6G243400, Aqcoe6G244000, Aqcoe6G244300, Aqcoe6G244600, Aqcoe6G245900, Aqcoe6G246000, Aqcoe6G246600, Aqcoe6G246900, Aqcoe6G248900, Aqcoe6G250300, Aqcoe6G250500, Aqcoe6G250700, Aqcoe6G250800, Aqcoe6G251200, Aqcoe6G251300, Aqcoe6G253300, Aqcoe6G253600, Aqcoe6G254600, Aqcoe6G256200, Aqcoe6G256300, Aqcoe6G256400, Aqcoe6G256500,
Aqcoe6G256600, Aqcoe6G257700, Aqcoe6G258200, Aqcoe6G258300, Aqcoe6G258400, Aqcoe6G258700, Aqcoe6G258800, Aqcoe6G259300, Aqcoe6G260100, Aqcoe6G260200, Aqcoe6G261100, Aqcoe6G261300, Aqcoe6G261500, Aqcoe6G263300, Aqcoe6G263500, Aqcoe6G265400, Aqcoe6G266000, Aqcoe6G266200, Aqcoe6G266600, Aqcoe6G267300, Aqcoe6G267500, Aqcoe6G267800, Aqcoe6G267900, Aqcoe6G268200, Aqcoe6G268400,
Aqcoe6G268600, Aqcoe6G268700, Aqcoe6G269300, Aqcoe6G269500, Aqcoe6G269700, Aqcoe6G269900, Aqcoe6G270000, Aqcoe6G270600, Aqcoe6G272600, Aqcoe6G273100, Aqcoe6G273500, Aqcoe6G273900, Aqcoe6G274000, Aqcoe6G274200, Aqcoe6G274300, Aqcoe6G274400, Aqcoe6G274600, Aqcoe6G275800, Aqcoe6G276000, Aqcoe6G276100, Aqcoe6G276700, Aqcoe6G277600, Aqcoe6G277900, Aqcoe6G278100, Aqcoe6G278400,
Aqcoe6G278700, Aqcoe6G279700, Aqcoe6G280800, Aqcoe6G281400, Aqcoe6G281500, Aqcoe6G281900, Aqcoe6G282500, Aqcoe6G282700, Aqcoe6G282900, Aqcoe6G283100, Aqcoe6G283500, Aqcoe6G283800, Aqcoe6G284500, Aqcoe6G284800, Aqcoe6G285200, Aqcoe6G285300, Aqcoe6G285400, Aqcoe6G285900, Aqcoe6G286000, Aqcoe6G286100, Aqcoe6G286600, Aqcoe6G286800, Aqcoe6G287100, Aqcoe6G287200, Aqcoe6G287400,
Aqcoe6G287600, Aqcoe6G287800, Aqcoe6G287900, Aqcoe6G288000, Aqcoe6G288300, Aqcoe6G288400, Aqcoe6G288600, Aqcoe6G288700, Aqcoe6G288900, Aqcoe6G289200, Aqcoe6G289300, Aqcoe6G289600, Aqcoe6G289700, Aqcoe6G289800, Aqcoe6G290100, Aqcoe6G290200, Aqcoe6G290400, Aqcoe6G291100, Aqcoe6G291200, Aqcoe6G291800, Aqcoe6G292900, Aqcoe6G293200, Aqcoe6G294600, Aqcoe6G295200, Aqcoe6G295600,
Aqcoe6G296200, Aqcoe6G296300, Aqcoe6G296400, Aqcoe6G296600, Aqcoe6G296800, Aqcoe6G297300, Aqcoe6G297500, Aqcoe6G297600, Aqcoe6G297700, Aqcoe6G297800, Aqcoe6G298100, Aqcoe6G298200, Aqcoe6G298500, Aqcoe6G298600, Aqcoe6G298700, Aqcoe6G299300, Aqcoe6G299700, Aqcoe6G299900, Aqcoe6G300000, Aqcoe6G300300, Aqcoe6G300700, Aqcoe6G301100, Aqcoe6G301200, Aqcoe6G301300, Aqcoe6G302400,
Aqcoe6G302700, Aqcoe6G303600, Aqcoe6G304200, Aqcoe6G305000, Aqcoe6G305100, Aqcoe6G305500, Aqcoe6G305600, Aqcoe6G307300, Aqcoe6G308500, Aqcoe6G309000, Aqcoe6G309100, Aqcoe6G309600, Aqcoe6G309800, Aqcoe6G309900, Aqcoe6G310800, Aqcoe6G310900, Aqcoe6G311000, Aqcoe6G311300, Aqcoe6G311800, Aqcoe6G312000, Aqcoe6G312200, Aqcoe6G313300, Aqcoe6G313600, Aqcoe6G315100, Aqcoe6G315300,
Aqcoe6G317100, Aqcoe6G317300, Aqcoe6G317400, Aqcoe6G317900, Aqcoe6G318600, Aqcoe6G318700, Aqcoe6G319100, Aqcoe6G319200, Aqcoe6G319800, Aqcoe6G320000, Aqcoe6G320700, Aqcoe6G320800, Aqcoe6G321400, Aqcoe6G321600, Aqcoe6G321700, Aqcoe6G321800, Aqcoe6G322000, Aqcoe6G322900, Aqcoe6G323000, Aqcoe6G323300, Aqcoe6G323400, Aqcoe6G323600, Aqcoe6G323900, Aqcoe6G324000, Aqcoe6G324100,
Aqcoe6G324500, Aqcoe6G326100, Aqcoe6G326200, Aqcoe6G326400, Aqcoe6G327500, Aqcoe6G328100, Aqcoe6G328200, Aqcoe6G328400, Aqcoe6G328700, Aqcoe6G329200, Aqcoe7G000200, Aqcoe7G000300, Aqcoe7G000500, Aqcoe7G000600, Aqcoe7G000900, Aqcoe7G001200, Aqcoe7G001300, Aqcoe7G001400, Aqcoe7G001700, Aqcoe7G001800, Aqcoe7G002400, Aqcoe7G002900, Aqcoe7G003000, Aqcoe7G003200, Aqcoe7G003400,
Aqcoe7G003500, Aqcoe7G003600, Aqcoe7G004000, Aqcoe7G004100, Aqcoe7G004700, Aqcoe7G005000, Aqcoe7G005100, Aqcoe7G005300, Aqcoe7G005400, Aqcoe7G005500, Aqcoe7G005600, Aqcoe7G006300, Aqcoe7G006500, Aqcoe7G006700, Aqcoe7G006800, Aqcoe7G006900, Aqcoe7G007000, Aqcoe7G007100, Aqcoe7G007400, Aqcoe7G007800, Aqcoe7G007900, Aqcoe7G008200, Aqcoe7G008300, Aqcoe7G008500, Aqcoe7G008600,
Aqcoe7G008800, Aqcoe7G009000, Aqcoe7G009200, Aqcoe7G009800, Aqcoe7G010000, Aqcoe7G010100, Aqcoe7G010200, Aqcoe7G010700, Aqcoe7G010900, Aqcoe7G011100, Aqcoe7G011200, Aqcoe7G011300, Aqcoe7G011600, Aqcoe7G012200, Aqcoe7G012300, Aqcoe7G012600, Aqcoe7G012800, Aqcoe7G012900, Aqcoe7G013000, Aqcoe7G013200, Aqcoe7G013300, Aqcoe7G013500, Aqcoe7G013600, Aqcoe7G014300, Aqcoe7G014800,
Aqcoe7G015400, Aqcoe7G015500, Aqcoe7G015600, Aqcoe7G015900, Aqcoe7G016100, Aqcoe7G016200, Aqcoe7G016700, Aqcoe7G016900, Aqcoe7G017100, Aqcoe7G017500, Aqcoe7G017800, Aqcoe7G018000, Aqcoe7G018100, Aqcoe7G018400, Aqcoe7G018500, Aqcoe7G018600, Aqcoe7G018700, Aqcoe7G018900, Aqcoe7G019100, Aqcoe7G019300, Aqcoe7G019800, Aqcoe7G020000, Aqcoe7G020500, Aqcoe7G020600, Aqcoe7G021100,
Aqcoe7G021300, Aqcoe7G021400, Aqcoe7G021600, Aqcoe7G021800, Aqcoe7G022200, Aqcoe7G022500, Aqcoe7G022700, Aqcoe7G022800, Aqcoe7G023200, Aqcoe7G023300, Aqcoe7G023400, Aqcoe7G023600, Aqcoe7G023700, Aqcoe7G023800, Aqcoe7G024400, Aqcoe7G025000, Aqcoe7G025100, Aqcoe7G025200, Aqcoe7G025400, Aqcoe7G025900, Aqcoe7G026000, Aqcoe7G026400, Aqcoe7G026500, Aqcoe7G026900, Aqcoe7G027200,
Aqcoe7G027800, Aqcoe7G027900, Aqcoe7G028500, Aqcoe7G028800, Aqcoe7G029800, Aqcoe7G030300, Aqcoe7G030700, Aqcoe7G030800, Aqcoe7G031000, Aqcoe7G031200, Aqcoe7G031300, Aqcoe7G031800, Aqcoe7G032000, Aqcoe7G032100, Aqcoe7G032300, Aqcoe7G032500, Aqcoe7G033000, Aqcoe7G033100, Aqcoe7G033400, Aqcoe7G033700, Aqcoe7G033800, Aqcoe7G034000, Aqcoe7G034300, Aqcoe7G034400, Aqcoe7G034700,
Aqcoe7G035300, Aqcoe7G035800, Aqcoe7G036000, Aqcoe7G036200, Aqcoe7G036400, Aqcoe7G038300, Aqcoe7G038400, Aqcoe7G038500, Aqcoe7G038900, Aqcoe7G039800, Aqcoe7G041400, Aqcoe7G042600, Aqcoe7G043100, Aqcoe7G043800, Aqcoe7G043900, Aqcoe7G044400, Aqcoe7G044500, Aqcoe7G045300, Aqcoe7G045600, Aqcoe7G046200, Aqcoe7G046300, Aqcoe7G046400, Aqcoe7G046600, Aqcoe7G047100, Aqcoe7G047200,
Aqcoe7G048800, Aqcoe7G049900, Aqcoe7G050900, Aqcoe7G051300, Aqcoe7G051800, Aqcoe7G052000, Aqcoe7G052100, Aqcoe7G052600, Aqcoe7G052900, Aqcoe7G053200, Aqcoe7G053500, Aqcoe7G053600, Aqcoe7G054200, Aqcoe7G054300, Aqcoe7G054500, Aqcoe7G055100, Aqcoe7G055700, Aqcoe7G055900, Aqcoe7G056000, Aqcoe7G056300, Aqcoe7G057000, Aqcoe7G057500, Aqcoe7G058500, Aqcoe7G058900, Aqcoe7G059300,
Aqcoe7G059400, Aqcoe7G059600, Aqcoe7G059800, Aqcoe7G059900, Aqcoe7G060200, Aqcoe7G060400, Aqcoe7G060500, Aqcoe7G060600, Aqcoe7G060700, Aqcoe7G060900, Aqcoe7G061000, Aqcoe7G061100, Aqcoe7G061200, Aqcoe7G061500, Aqcoe7G061600, Aqcoe7G062400, Aqcoe7G062600, Aqcoe7G062900, Aqcoe7G063200, Aqcoe7G063800, Aqcoe7G063900, Aqcoe7G064200, Aqcoe7G064400, Aqcoe7G064600, Aqcoe7G064700,
Aqcoe7G064900, Aqcoe7G065100, Aqcoe7G065300, Aqcoe7G065600, Aqcoe7G065900, Aqcoe7G066300, Aqcoe7G066700, Aqcoe7G067000, Aqcoe7G067500, Aqcoe7G067600, Aqcoe7G067800, Aqcoe7G067900, Aqcoe7G068000, Aqcoe7G068300, Aqcoe7G069100, Aqcoe7G069200, Aqcoe7G070000, Aqcoe7G070100, Aqcoe7G070600, Aqcoe7G070700, Aqcoe7G071000, Aqcoe7G071200, Aqcoe7G071400, Aqcoe7G071600, Aqcoe7G071700,
Aqcoe7G072000, Aqcoe7G072400, Aqcoe7G072500, Aqcoe7G072600, Aqcoe7G072700, Aqcoe7G072800, Aqcoe7G072900, Aqcoe7G073000, Aqcoe7G073100, Aqcoe7G073800, Aqcoe7G074000, Aqcoe7G074200, Aqcoe7G075000, Aqcoe7G076200, Aqcoe7G076300, Aqcoe7G076500, Aqcoe7G076800, Aqcoe7G077000, Aqcoe7G077200, Aqcoe7G078200, Aqcoe7G078300, Aqcoe7G078500, Aqcoe7G078900, Aqcoe7G079100, Aqcoe7G079300,
Aqcoe7G079800, Aqcoe7G080300, Aqcoe7G080900, Aqcoe7G081000, Aqcoe7G082000, Aqcoe7G082100, Aqcoe7G082600, Aqcoe7G082700, Aqcoe7G082800, Aqcoe7G082900, Aqcoe7G083300, Aqcoe7G083400, Aqcoe7G084100, Aqcoe7G084300, Aqcoe7G084700, Aqcoe7G084900, Aqcoe7G085000, Aqcoe7G085100, Aqcoe7G085300, Aqcoe7G085600, Aqcoe7G086200, Aqcoe7G086300, Aqcoe7G086900, Aqcoe7G087100, Aqcoe7G087500,
Aqcoe7G087600, Aqcoe7G087700, Aqcoe7G087800, Aqcoe7G088400, Aqcoe7G088700, Aqcoe7G089500, Aqcoe7G089600, Aqcoe7G089800, Aqcoe7G091500, Aqcoe7G091800, Aqcoe7G091900, Aqcoe7G092200, Aqcoe7G092700, Aqcoe7G092800, Aqcoe7G092900, Aqcoe7G093000, Aqcoe7G093100, Aqcoe7G093400, Aqcoe7G093800, Aqcoe7G094900, Aqcoe7G095000, Aqcoe7G095400, Aqcoe7G095700, Aqcoe7G096000, Aqcoe7G096600,
Aqcoe7G096700, Aqcoe7G097000, Aqcoe7G097800, Aqcoe7G097900, Aqcoe7G098200, Aqcoe7G098300, Aqcoe7G098500, Aqcoe7G098800, Aqcoe7G098900, Aqcoe7G099000, Aqcoe7G099100, Aqcoe7G099600, Aqcoe7G099900, Aqcoe7G100200, Aqcoe7G100500, Aqcoe7G100600, Aqcoe7G100700, Aqcoe7G100800, Aqcoe7G101100, Aqcoe7G101600, Aqcoe7G101800, Aqcoe7G101900, Aqcoe7G102100, Aqcoe7G102400, Aqcoe7G102700,
Aqcoe7G103900, Aqcoe7G105300, Aqcoe7G105400, Aqcoe7G105900, Aqcoe7G106200, Aqcoe7G107300, Aqcoe7G107900, Aqcoe7G108000, Aqcoe7G108600, Aqcoe7G109200, Aqcoe7G109500, Aqcoe7G109700, Aqcoe7G109800, Aqcoe7G109900, Aqcoe7G110000, Aqcoe7G110500, Aqcoe7G110800, Aqcoe7G110900, Aqcoe7G111200, Aqcoe7G111300, Aqcoe7G111700, Aqcoe7G111900, Aqcoe7G114100, Aqcoe7G114900, Aqcoe7G115000,
Aqcoe7G116200, Aqcoe7G116300, Aqcoe7G116400, Aqcoe7G116700, Aqcoe7G117000, Aqcoe7G117100, Aqcoe7G117400, Aqcoe7G117500, Aqcoe7G117600, Aqcoe7G118500, Aqcoe7G119200, Aqcoe7G119300, Aqcoe7G119400, Aqcoe7G119500, Aqcoe7G121200, Aqcoe7G121300, Aqcoe7G121800, Aqcoe7G122200, Aqcoe7G122400, Aqcoe7G122800, Aqcoe7G122900, Aqcoe7G123100, Aqcoe7G123500, Aqcoe7G123700, Aqcoe7G123800,
Aqcoe7G124300, Aqcoe7G124800, Aqcoe7G124900, Aqcoe7G125000, Aqcoe7G125200, Aqcoe7G125300, Aqcoe7G125500, Aqcoe7G125900, Aqcoe7G126300, Aqcoe7G126400, Aqcoe7G126900, Aqcoe7G127000, Aqcoe7G127200, Aqcoe7G127300, Aqcoe7G127500, Aqcoe7G127800, Aqcoe7G127900, Aqcoe7G128000, Aqcoe7G128500, Aqcoe7G128600, Aqcoe7G129100, Aqcoe7G129200, Aqcoe7G129800, Aqcoe7G130100, Aqcoe7G130700,
Aqcoe7G131100, Aqcoe7G131900, Aqcoe7G132900, Aqcoe7G133000, Aqcoe7G133400, Aqcoe7G133500, Aqcoe7G134100, Aqcoe7G134300, Aqcoe7G134500, Aqcoe7G135000, Aqcoe7G135400, Aqcoe7G135900, Aqcoe7G136700, Aqcoe7G137600, Aqcoe7G137800, Aqcoe7G138000, Aqcoe7G138800, Aqcoe7G138900, Aqcoe7G139600, Aqcoe7G140000, Aqcoe7G141200, Aqcoe7G141700, Aqcoe7G143100, Aqcoe7G143700, Aqcoe7G143900,
Aqcoe7G144300, Aqcoe7G144900, Aqcoe7G145100, Aqcoe7G145200, Aqcoe7G145300, Aqcoe7G145400, Aqcoe7G145800, Aqcoe7G146100, Aqcoe7G146600, Aqcoe7G146800, Aqcoe7G147500, Aqcoe7G148900, Aqcoe7G149000, Aqcoe7G149200, Aqcoe7G149600, Aqcoe7G150200, Aqcoe7G150500, Aqcoe7G150600, Aqcoe7G150700, Aqcoe7G150800, Aqcoe7G150900, Aqcoe7G151000, Aqcoe7G151200, Aqcoe7G151300, Aqcoe7G151900,
Aqcoe7G152300, Aqcoe7G152600, Aqcoe7G153200, Aqcoe7G154100, Aqcoe7G154200, Aqcoe7G154300, Aqcoe7G154500, Aqcoe7G154600, Aqcoe7G155300, Aqcoe7G155700, Aqcoe7G156400, Aqcoe7G156600, Aqcoe7G156700, Aqcoe7G157500, Aqcoe7G157600, Aqcoe7G157900, Aqcoe7G158000, Aqcoe7G158300, Aqcoe7G158700, Aqcoe7G159200, Aqcoe7G159800, Aqcoe7G161100, Aqcoe7G161700, Aqcoe7G161900, Aqcoe7G162200,
Aqcoe7G162800, Aqcoe7G163000, Aqcoe7G163100, Aqcoe7G163200, Aqcoe7G163300, Aqcoe7G163500, Aqcoe7G163700, Aqcoe7G163900, Aqcoe7G164200, Aqcoe7G164300, Aqcoe7G164700, Aqcoe7G166800, Aqcoe7G166900, Aqcoe7G167400, Aqcoe7G168000, Aqcoe7G168300, Aqcoe7G168400, Aqcoe7G168500, Aqcoe7G168600, Aqcoe7G169200, Aqcoe7G170100, Aqcoe7G170400, Aqcoe7G170800, Aqcoe7G170900, Aqcoe7G172300,
Aqcoe7G172400, Aqcoe7G172500, Aqcoe7G172600, Aqcoe7G172700, Aqcoe7G174100, Aqcoe7G174200, Aqcoe7G174400, Aqcoe7G174500, Aqcoe7G174900, Aqcoe7G175200, Aqcoe7G175600, Aqcoe7G176500, Aqcoe7G176900, Aqcoe7G177000, Aqcoe7G177500, Aqcoe7G177600, Aqcoe7G177700, Aqcoe7G178200, Aqcoe7G178400, Aqcoe7G179100, Aqcoe7G179600, Aqcoe7G179900, Aqcoe7G180500, Aqcoe7G181200, Aqcoe7G182700,
Aqcoe7G182800, Aqcoe7G183400, Aqcoe7G184500, Aqcoe7G185200, Aqcoe7G185300, Aqcoe7G186400, Aqcoe7G186700, Aqcoe7G186900, Aqcoe7G187700, Aqcoe7G187900, Aqcoe7G188100, Aqcoe7G188400, Aqcoe7G188600, Aqcoe7G188800, Aqcoe7G189200, Aqcoe7G189300, Aqcoe7G190000, Aqcoe7G190100, Aqcoe7G190200, Aqcoe7G190500, Aqcoe7G191000, Aqcoe7G192400, Aqcoe7G192700, Aqcoe7G193000, Aqcoe7G193100,
Aqcoe7G193800, Aqcoe7G194400, Aqcoe7G194700, Aqcoe7G195000, Aqcoe7G195300, Aqcoe7G196400, Aqcoe7G196500, Aqcoe7G196800, Aqcoe7G197700, Aqcoe7G199900, Aqcoe7G200700, Aqcoe7G201400, Aqcoe7G202000, Aqcoe7G202200, Aqcoe7G203100, Aqcoe7G204800, Aqcoe7G205100, Aqcoe7G206300, Aqcoe7G206400, Aqcoe7G206700, Aqcoe7G207500, Aqcoe7G207900, Aqcoe7G208000, Aqcoe7G208500, Aqcoe7G209000,
Aqcoe7G209400, Aqcoe7G209600, Aqcoe7G210200, Aqcoe7G210300, Aqcoe7G210400, Aqcoe7G210600, Aqcoe7G211100, Aqcoe7G211200, Aqcoe7G211700, Aqcoe7G212100, Aqcoe7G212800, Aqcoe7G213000, Aqcoe7G214000, Aqcoe7G214200, Aqcoe7G216200, Aqcoe7G216800, Aqcoe7G216900, Aqcoe7G217000, Aqcoe7G217500, Aqcoe7G219000, Aqcoe7G219500, Aqcoe7G220900, Aqcoe7G223400, Aqcoe7G223900, Aqcoe7G224500,
Aqcoe7G225000, Aqcoe7G225500, Aqcoe7G225800, Aqcoe7G225900, Aqcoe7G230200, Aqcoe7G230300, Aqcoe7G230400, Aqcoe7G230900, Aqcoe7G231800, Aqcoe7G232200, Aqcoe7G232300, Aqcoe7G233000, Aqcoe7G233500, Aqcoe7G233800, Aqcoe7G234600, Aqcoe7G235000, Aqcoe7G235100, Aqcoe7G235400, Aqcoe7G236000, Aqcoe7G237200, Aqcoe7G237600, Aqcoe7G238100, Aqcoe7G239000, Aqcoe7G239100, Aqcoe7G240500,
Aqcoe7G242200, Aqcoe7G242300, Aqcoe7G242400, Aqcoe7G242600, Aqcoe7G243100, Aqcoe7G243800, Aqcoe7G244800, Aqcoe7G245200, Aqcoe7G245300, Aqcoe7G245600, Aqcoe7G245800, Aqcoe7G245900, Aqcoe7G246100, Aqcoe7G246600, Aqcoe7G247000, Aqcoe7G247100, Aqcoe7G247300, Aqcoe7G248000, Aqcoe7G248100, Aqcoe7G248400, Aqcoe7G248500, Aqcoe7G248800, Aqcoe7G249600, Aqcoe7G249800, Aqcoe7G250200,
Aqcoe7G250500, Aqcoe7G250600, Aqcoe7G251700, Aqcoe7G252300, Aqcoe7G253100, Aqcoe7G253300, Aqcoe7G254100, Aqcoe7G254200, Aqcoe7G254400, Aqcoe7G254900, Aqcoe7G255500, Aqcoe7G256600, Aqcoe7G257100, Aqcoe7G258400, Aqcoe7G258600, Aqcoe7G259100, Aqcoe7G259200, Aqcoe7G259500, Aqcoe7G260600, Aqcoe7G260700, Aqcoe7G261500, Aqcoe7G261600, Aqcoe7G262100, Aqcoe7G262200, Aqcoe7G263000,
Aqcoe7G263500, Aqcoe7G264400, Aqcoe7G264600, Aqcoe7G266500, Aqcoe7G266800, Aqcoe7G266900, Aqcoe7G267000, Aqcoe7G267600, Aqcoe7G267800, Aqcoe7G268100, Aqcoe7G268400, Aqcoe7G268500, Aqcoe7G268600, Aqcoe7G269000, Aqcoe7G269100, Aqcoe7G269200, Aqcoe7G269300, Aqcoe7G269500, Aqcoe7G269700, Aqcoe7G270200, Aqcoe7G270600, Aqcoe7G270900, Aqcoe7G272300, Aqcoe7G272400, Aqcoe7G272800,
Aqcoe7G273000, Aqcoe7G273200, Aqcoe7G273300, Aqcoe7G274000, Aqcoe7G274300, Aqcoe7G274800, Aqcoe7G275000, Aqcoe7G276200, Aqcoe7G276300, Aqcoe7G276400, Aqcoe7G276500, Aqcoe7G277300, Aqcoe7G277400, Aqcoe7G277800, Aqcoe7G278600, Aqcoe7G278700, Aqcoe7G278900, Aqcoe7G279300, Aqcoe7G280000, Aqcoe7G280100, Aqcoe7G280300, Aqcoe7G281300, Aqcoe7G281700, Aqcoe7G282600, Aqcoe7G283500,
Aqcoe7G283600, Aqcoe7G283700, Aqcoe7G283900, Aqcoe7G284000, Aqcoe7G284500, Aqcoe7G284600, Aqcoe7G284700, Aqcoe7G285500, Aqcoe7G285600, Aqcoe7G286300, Aqcoe7G286800, Aqcoe7G286900, Aqcoe7G287300, Aqcoe7G287500, Aqcoe7G287800, Aqcoe7G288300, Aqcoe7G288700, Aqcoe7G289400, Aqcoe7G289700, Aqcoe7G290800, Aqcoe7G290900, Aqcoe7G291400, Aqcoe7G291600, Aqcoe7G291700, Aqcoe7G291800,
Aqcoe7G292000, Aqcoe7G292100, Aqcoe7G292200, Aqcoe7G292700, Aqcoe7G292800, Aqcoe7G293100, Aqcoe7G293200, Aqcoe7G293700, Aqcoe7G293800, Aqcoe7G294200, Aqcoe7G294400, Aqcoe7G294500, Aqcoe7G294900, Aqcoe7G295200, Aqcoe7G295300, Aqcoe7G295400, Aqcoe7G295700, Aqcoe7G295900, Aqcoe7G296400, Aqcoe7G296500, Aqcoe7G297600, Aqcoe7G297700, Aqcoe7G297800, Aqcoe7G298400, Aqcoe7G298800,
Aqcoe7G299700, Aqcoe7G300700, Aqcoe7G301300, Aqcoe7G301700, Aqcoe7G301800, Aqcoe7G301900, Aqcoe7G302200, Aqcoe7G302600, Aqcoe7G302700, Aqcoe7G303400, Aqcoe7G303700, Aqcoe7G304000, Aqcoe7G304100, Aqcoe7G305700, Aqcoe7G305900, Aqcoe7G306800, Aqcoe7G307000, Aqcoe7G307100, Aqcoe7G307600, Aqcoe7G307800, Aqcoe7G307900, Aqcoe7G309400, Aqcoe7G309500, Aqcoe7G309600, Aqcoe7G309700,
Aqcoe7G310300, Aqcoe7G310900, Aqcoe7G312800, Aqcoe7G313000, Aqcoe7G313300, Aqcoe7G313400, Aqcoe7G314000, Aqcoe7G314100, Aqcoe7G314300, Aqcoe7G314700, Aqcoe7G315000, Aqcoe7G315300, Aqcoe7G315400, Aqcoe7G316100, Aqcoe7G316200, Aqcoe7G316300, Aqcoe7G316500, Aqcoe7G317100, Aqcoe7G317300, Aqcoe7G317500, Aqcoe7G317600, Aqcoe7G317700, Aqcoe7G317800, Aqcoe7G317900, Aqcoe7G318700,
Aqcoe7G319000, Aqcoe7G319200, Aqcoe7G319300, Aqcoe7G319400, Aqcoe7G320300, Aqcoe7G320400, Aqcoe7G321300, Aqcoe7G322000, Aqcoe7G322400, Aqcoe7G322500, Aqcoe7G322600, Aqcoe7G322700, Aqcoe7G323600, Aqcoe7G324200, Aqcoe7G324700, Aqcoe7G324900, Aqcoe7G325200, Aqcoe7G325300, Aqcoe7G325600, Aqcoe7G327000, Aqcoe7G327100, Aqcoe7G328300, Aqcoe7G329700, Aqcoe7G330800, Aqcoe7G331400,
Aqcoe7G332000, Aqcoe7G332200, Aqcoe7G332300, Aqcoe7G332400, Aqcoe7G333000, Aqcoe7G333500, Aqcoe7G334000, Aqcoe7G334100, Aqcoe7G334300, Aqcoe7G334900, Aqcoe7G335800, Aqcoe7G335900, Aqcoe7G336800, Aqcoe7G338200, Aqcoe7G338300, Aqcoe7G339900, Aqcoe7G340800, Aqcoe7G340900, Aqcoe7G341000, Aqcoe7G341200, Aqcoe7G341400, Aqcoe7G341600, Aqcoe7G343000, Aqcoe7G343200, Aqcoe7G343300,
Aqcoe7G343400, Aqcoe7G344300, Aqcoe7G344400, Aqcoe7G345100, Aqcoe7G345300, Aqcoe7G345600, Aqcoe7G345800, Aqcoe7G345900, Aqcoe7G346100, Aqcoe7G346400, Aqcoe7G346900, Aqcoe7G347400, Aqcoe7G347500, Aqcoe7G348000, Aqcoe7G349000, Aqcoe7G349600, Aqcoe7G350500, Aqcoe7G350600, Aqcoe7G350700, Aqcoe7G351400, Aqcoe7G352300, Aqcoe7G353000, Aqcoe7G353100, Aqcoe7G353500, Aqcoe7G354300,
Aqcoe7G354400, Aqcoe7G354500, Aqcoe7G354900, Aqcoe7G355300, Aqcoe7G355500, Aqcoe7G355800, Aqcoe7G356300, Aqcoe7G356600, Aqcoe7G356700, Aqcoe7G356900, Aqcoe7G357400, Aqcoe7G358200, Aqcoe7G358700, Aqcoe7G359000, Aqcoe7G359100, Aqcoe7G359400, Aqcoe7G359700, Aqcoe7G360200, Aqcoe7G360300, Aqcoe7G361700, Aqcoe7G362200, Aqcoe7G362400, Aqcoe7G362900, Aqcoe7G363000, Aqcoe7G363600,
Aqcoe7G364100, Aqcoe7G364200, Aqcoe7G364500, Aqcoe7G364900, Aqcoe7G365300, Aqcoe7G365400, Aqcoe7G365600, Aqcoe7G365700, Aqcoe7G366200, Aqcoe7G366400, Aqcoe7G366500, Aqcoe7G366900, Aqcoe7G367300, Aqcoe7G367700, Aqcoe7G368600, Aqcoe7G368800, Aqcoe7G369000, Aqcoe7G369300, Aqcoe7G369400, Aqcoe7G369600, Aqcoe7G370000, Aqcoe7G370900, Aqcoe7G371000, Aqcoe7G371400, Aqcoe7G371500,
Aqcoe7G371800, Aqcoe7G372200, Aqcoe7G372500, Aqcoe7G372600, Aqcoe7G373000, Aqcoe7G374000, Aqcoe7G374500, Aqcoe7G374600, Aqcoe7G375100, Aqcoe7G375200, Aqcoe7G375300, Aqcoe7G375400, Aqcoe7G375500, Aqcoe7G375700, Aqcoe7G376000, Aqcoe7G376400, Aqcoe7G377100, Aqcoe7G377900, Aqcoe7G378100, Aqcoe7G378400, Aqcoe7G378600, Aqcoe7G378700, Aqcoe7G379300, Aqcoe7G379800, Aqcoe7G379900,
Aqcoe7G380300, Aqcoe7G380500, Aqcoe7G381100, Aqcoe7G382000, Aqcoe7G382100, Aqcoe7G382200, Aqcoe7G382500, Aqcoe7G382600, Aqcoe7G383500, Aqcoe7G383600, Aqcoe7G383900, Aqcoe7G384200, Aqcoe7G384400, Aqcoe7G384500, Aqcoe7G384600, Aqcoe7G384900, Aqcoe7G385000, Aqcoe7G385300, Aqcoe7G386300, Aqcoe7G386400, Aqcoe7G386600, Aqcoe7G387200, Aqcoe7G388100, Aqcoe7G388300, Aqcoe7G388400,
Aqcoe7G388700, Aqcoe7G389000, Aqcoe7G389800, Aqcoe7G390100, Aqcoe7G390800, Aqcoe7G390900, Aqcoe7G391600, Aqcoe7G393100, Aqcoe7G393200, Aqcoe7G393700, Aqcoe7G393800, Aqcoe7G394200, Aqcoe7G394600, Aqcoe7G395300, Aqcoe7G395400, Aqcoe7G396300, Aqcoe7G396400, Aqcoe7G396800, Aqcoe7G397700, Aqcoe7G397900, Aqcoe7G398200, Aqcoe7G398300, Aqcoe7G398600, Aqcoe7G399300, Aqcoe7G399400,
Aqcoe7G399600, Aqcoe7G400200, Aqcoe7G400300, Aqcoe7G400500, Aqcoe7G400900, Aqcoe7G401200, Aqcoe7G402300, Aqcoe7G402700, Aqcoe7G403200, Aqcoe7G403300, Aqcoe7G403400, Aqcoe7G404300, Aqcoe7G404400, Aqcoe7G404500, Aqcoe7G405000, Aqcoe7G405400, Aqcoe7G405800, Aqcoe7G405900, Aqcoe7G406400, Aqcoe7G406700, Aqcoe7G407300, Aqcoe7G408100, Aqcoe7G408300, Aqcoe7G408600, Aqcoe7G408700,
Aqcoe7G409500, Aqcoe7G409600, Aqcoe7G409900, Aqcoe7G410200, Aqcoe7G411200, Aqcoe7G411300, Aqcoe7G411700, Aqcoe7G412300, Aqcoe7G412400, Aqcoe7G412900, Aqcoe7G413100, Aqcoe7G413300, Aqcoe7G414300, Aqcoe7G414400, Aqcoe7G414600, Aqcoe7G415100, Aqcoe7G415200, Aqcoe7G415300, Aqcoe7G415500, Aqcoe7G416200, Aqcoe7G416500, Aqcoe7G416700, Aqcoe7G416800, Aqcoe7G417100, Aqcoe7G418900,
Aqcoe7G419000, Aqcoe7G419200, Aqcoe7G419300, Aqcoe7G419700, Aqcoe7G420100, Aqcoe7G420200, Aqcoe7G420300, Aqcoe7G420600, Aqcoe7G420900, Aqcoe7G421500, Aqcoe7G421600, Aqcoe7G421900, Aqcoe7G422000, Aqcoe7G422100, Aqcoe7G422300, Aqcoe7G422500, Aqcoe7G422900, Aqcoe7G423100, Aqcoe7G423400, Aqcoe7G423600, Aqcoe7G424000, Aqcoe7G424400, Aqcoe7G424500, Aqcoe7G424700, Aqcoe7G425300,
Aqcoe7G425400, Aqcoe7G425600, Aqcoe7G425700, Aqcoe7G426200, Aqcoe7G427400, Aqcoe7G427500, Aqcoe7G427700, Aqcoe7G428000, Aqcoe7G428300, Aqcoe7G428600, Aqcoe7G429700, Aqcoe7G429800, Aqcoe7G430400, Aqcoe7G431000, Aqcoe7G431200, Aqcoe7G431500, Aqcoe7G431900, Aqcoe7G432100, Aqcoe7G432400, Aqcoe7G432500, Aqcoe7G432700, Aqcoe7G433300, Aqcoe7G433600, Aqcoe7G433900, Aqcoe7G434200,
Aqcoe7G435300, Aqcoe7G435500, Aqcoe7G435600, Aqcoe7G435800, Aqcoe7G435900, Aqcoe7G436100, Aqcoe7G436200, Aqcoe7G436300, Aqcoe7G436400, Aqcoe7G436800, Aqcoe7G436900, Aqcoe7G437300, Aqcoe7G437900, Aqcoe7G438300, Aqcoe7G438700, Aqcoe7G438800, Aqcoe7G439600, Aqcoe7G439800, Aqcoe7G439900, Aqcoe7G440000, Aqcoe7G440600, Aqcoe7G440800, Aqcoe7G441400, Aqcoe7G442300, Aqcoe7G442400,
Aqcoe7G442700, Aqcoe7G442900, Aqcoe7G443600, Aqcoe7G444000, Aqcoe7G444100
